2-deoxy-D-ribose 1-phosphate degradation in Vibrio halioticoli NBRC 102217

Class: Carbohydrate degradation. Proteins placed by automatic annotation (unreviewed entries).

Sub-pathway: D-glyceraldehyde 3-phosphate and acetaldehyde from 2-deoxy-alpha-D-ribose 1-phosphate
Step 2 of 2: deoxyribose-phosphate aldolase (EC 4.1.2.4). Genes: deoC (VHA01S_042_00050, V5F4U6)
  2-deoxy-D-ribose 5-phosphate = D-glyceraldehyde 3-phosphate + acetaldehyde [RHEA:12821]
